EMBL GEMs Xylella taiwanensis PLS229: Fatty acid activation
Organism: Xylella taiwanensis PLS229
3 reactions and 1 gene.
The model file names no subsystems; reactions are grouped by the subsystem or pathway that their identifiers have in BiGG, VMH, KEGG or MetaCyc, so a group may be only a fragment of its pathway.

- ATP + CoA + Hexadecanoate (n-C16:0) => AMP + Palmitoyl-CoA (n-C16:0CoA) + Diphosphate in the cytosol. Fatty acid  CoA ligase  hexadecanoate (EC 6.2.1.3), encoded by oleC [WP_038271146_1].
- ATP + CoA + Hexadecenoate (n-C16:1) => AMP + Hexadecenoyl-CoA (n-C16:1CoA) + Diphosphate in the cytosol. Fatty acid  CoA ligase  hexadecenoate, encoded by oleC [WP_038271146_1].
- ATP + CoA + Octadecenoate (n-C18:1) => AMP + Octadecenoyl-CoA (n-C18:1CoA) + Diphosphate in the cytosol. Fatty acid  CoA ligase  octadecenoate, encoded by oleC [WP_038271146_1].